Phosphatidylinositol phosphate biosynthesis in Micromonospora yangpuensis

Class: Phospholipid metabolism. Proteins placed by automatic annotation (unreviewed entries).

Member. Genes: GA0070617_2402 (A0A1C6UHP8)
  a CDP-1,2-diacyl-sn-glycerol + 1D-myo-inositol 3-phosphate = a 1,2-diacyl-sn-glycero-3-phospho-(1D-myo-inositol-3-phosphate) + CMP + H(+) [RHEA:60504]
  1,2-di-(9Z-octadecenoyl)-sn-glycero-3-cytidine-5'-diphosphate + 1D-myo-inositol 3-phosphate = 1,2-di-(9Z-octadecenoyl)-sn-glycero-3-phospho-(1D-myo-inositol-3-phosphate) + CMP + H(+) [RHEA:61216]
